Organism: Mus musculus (translated from human by orthology)

Regulation collected from pathway and interaction resources:
Ar (Androgen receptor) regulates transcription of [this gene product] [HTRIdb; PMID 20610535]
Foxp3 (Forkhead box protein P3) regulates transcription of [this gene product] [HTRIdb; PMID 20554955]
Sox17 represses transcription of [this gene product] [ExTRI, NTNU.Curated, TRRUST, DoRothEA confidence D; PMID 24407731]

Target: Macc1
Identifier: E9PXX8